Glutamate metabolism in Salinivirga cyanobacteriivorans L21 Spi D4
Subsystem of EMBL GEMs Salinivirga cyanobacteriivorans L21 Spi D4, a genome-scale metabolic model of Salinivirga cyanobacteriivorans L21 Spi D4. It holds 5 reactions and 8 genes.
The model file names no subsystems; reactions are grouped by the subsystem or pathway that their identifiers have in BiGG, VMH, KEGG or MetaCyc, so a group may be only a fragment of its pathway.

1. Glutaminase (GLUNpp), EC 6.3.5.5
   L-Glutamine + H2O => L-Glutamate + Ammonium  (periplasm)
   Genes: WP_057952664.1

2. Glutamine synthetase (GLNS), EC 6.3.1.2
   ATP + L-Glutamate + Ammonium => ADP + L-Glutamine + H+ + Phosphate  (cytosol)
   Genes: WP_057952883.1 or WP_057953567.1

3. Glutaminase (GLUN), EC 6.3.5.5
   L-Glutamine + H2O => L-Glutamate + Ammonium  (cytosol)
   Genes: WP_057951647.1 or WP_057954684.1

4. Glutamate dehydrogenase  NAD (GLUDxi), EC 1.4.1.4
   L-Glutamate + H2O + NAD+ => 2-Oxoglutarate + H+ + NADH + Ammonium  (cytosol)
   Genes: WP_057951377.1

5. Glutamate dehydrogenase (NADP) (GLUDy), EC 1.4.1.4
   L-Glutamate + H2O + NADP+ <=> 2-Oxoglutarate + H+ + NADPH + Ammonium  (cytosol)
   Genes: WP_057951377.1 or WP_057953394.1 or WP_057954049.1